Organism: Sediminicurvatus halobius. Proteins placed by automatic annotation (unreviewed entries).

Sub-pathway: AMP from IMP
Step 1 of 2: adenylosuccinate synthase (EC 6.3.4.4). Genes: purA (DEM34_11000, A0A2U2N113)
  IMP + L-aspartate + GTP = N(6)-(1,2-dicarboxyethyl)-AMP + GDP + phosphate + 2 H(+) [RHEA:15753]
Step 2 of 2: adenylosuccinate lyase (EC 4.3.2.2). Genes: DEM34_01850 (A0A2U2N8P6)
  N(6)-(1,2-dicarboxyethyl)-AMP = fumarate + AMP [RHEA:16853]
  (2S)-2-[5-amino-1-(5-phospho-beta-D-ribosyl)imidazole-4-carboxamido]succinate = 5-amino-1-(5-phospho-beta-D-ribosyl)imidazole-4-carboxamide + fumarate [RHEA:23920]

Pathway: AMP biosynthesis via de novo pathway (purine metabolism) in Sediminicurvatus halobius.
